GDP-L-fucose biosynthesis via de novo pathway in Chryseobacterium scophthalmum

Class: Nucleotide-sugar biosynthesis. Proteins placed by automatic annotation (unreviewed entries).

Sub-pathway: GDP-L-fucose from GDP-alpha-D-mannose
Step 2 of 2: GDP-L-fucose synthase (EC 1.1.1.271). Genes: fcl (SAMN05421769_3170, A0A1N6I9E1)
  GDP-beta-L-fucose + NADP(+) = GDP-4-dehydro-alpha-D-rhamnose + NADPH + H(+) [RHEA:18885]
